Glycerolipid metabolism - Geotalea daltonii
KEGG pathway geo00561
Organism: Geotalea daltonii (Prokaryotes > Bacteria > Thermodesulfobacteriota > Geotalea)
Derived from the reference map by orthology, which does not show that the pathway is active here.
Class: Metabolism > Lipid metabolism

[Reactions]
* 1-Acyl-sn-glycerol 3-phosphate => Phosphatidate. Phosphatidate + CoA <=> 1-Acyl-sn-glycerol 3-phosphate + Acyl-CoA (R02241, EC 2.3.1.51). Catalysed by 1-acyl-sn-glycerol-3-phosphate acyltransferase: Geob_0405, Geob_3471, Geob_3798.
* Acyl phosphate + sn-Glycerol 3-phosphate => 1-Acyl-sn-glycerol 3-phosphate. Acyl phosphate + sn-Glycerol 3-phosphate <=> 1-Acyl-sn-glycerol 3-phosphate + Orthophosphate (R12241, EC 2.3.1.275). Catalysed by acyl phosphate:glycerol-3-phosphate acyltransferase: plsY (Geob_0816).
* 1,2-Diacyl-sn-glycerol => Phosphatidate. ATP + 1,2-Diacyl-sn-glycerol <=> ADP + Phosphatidate (R02240, EC 2.7.1.107). Catalysed by diacylglycerol kinase (ATP): Geob_3096.
* Glycerol <=> D-Glyceraldehyde. Glycerol + NADP+ <=> D-Glyceraldehyde + NADPH + H+ (R01041, EC 1.1.1.2). Catalysed by alcohol dehydrogenase (NADP+): mtd (Geob_0080).
* Acyl-[acyl-carrier protein] => Acyl phosphate. Acyl-[acyl-carrier protein] + Orthophosphate <=> Acyl phosphate + Acyl-carrier protein (R12240, EC 2.3.1.274). Catalysed by phosphate acyltransferase: plsX (Geob_2611).
